MapMan bin: Cytoskeleton > actin and tubulin folding > CCT chaperonin folding complex > CCT3 gamma subunit
Species: Ostreococcus lucimarinus
Database: MapMan bin assignment (Mercator4 X4, Ensembl Plants 39)
Identifier: 20.3.1.3
Parent bin: Cytoskeleton > actin and tubulin folding > CCT chaperonin folding complex

Genes assigned to this bin (2):
- OSTLU_19811 (predicted protein)
- OSTLU_25908 (predicted protein)
